A KEGG organism pathway
Organism: Planktomarina temperata (Prokaryotes > Bacteria > Alphaproteobacteria > Planktomarina)
Genes are placed on KEGG's reference pathway by orthology. The organism may not use every step.

## Reaction sequence 1
1) Uroporphyrinogen III => Precorrin 2. 2 S-Adenosyl-L-methionine + Uroporphyrinogen III <=> 2 S-Adenosyl-L-homocysteine + Precorrin 2 (R03194, EC 2.1.1.107). Catalysed by uroporphyrin-III C-methyltransferase / precorrin-2 dehydrogenase / sirohydrochlorin ferrochelatase: cysG (RCA23_c14410); uroporphyrin-III C-methyltransferase: cobA (RCA23_c16620).
2) Precorrin 2 => Sirohydrochlorin. Precorrin 2 + NAD+ <=> Sirohydrochlorin + NADH + H+ (R03947, EC 1.3.1.76). Catalysed by uroporphyrin-III C-methyltransferase / precorrin-2 dehydrogenase / sirohydrochlorin ferrochelatase: cysG.
3) Sirohydrochlorin => Cobalt-sirohydrochlorin. Sirohydrochlorin + Cobalt ion <=> Cobalt-sirohydrochlorin + 2 H+ (R05807, EC 4.99.1.3). Catalysed by sirohydrochlorin cobaltochelatase: cbiX (RCA23_c25940).
4) Cobalt-sirohydrochlorin => Cobalt-factor III. Cobalt-sirohydrochlorin + S-Adenosyl-L-methionine <=> Cobalt-factor III + S-Adenosyl-L-homocysteine (R05808, EC 2.1.1.151). Catalysed by precorrin-2/cobalt-factor-2 C20-methyltransferase: cobI (RCA23_c25910).
5) Cobalt-factor III => Cobalt-precorrin 4. S-Adenosyl-L-methionine + Cobalt-factor III + Reduced acceptor <=> S-Adenosyl-L-homocysteine + Cobalt-precorrin 4 + Acceptor (R11580, EC 2.1.1.272). Catalysed by cobalt-precorrin 5A hydrolase / cobalt-factor III methyltransferase / precorrin-3B C17-methyltransferase: cobJ (RCA23_c25900).
6) Cobalt-precorrin 4 => Cobalt-precorrin 5A. Cobalt-precorrin 4 + S-Adenosyl-L-methionine <=> Cobalt-precorrin 5A + S-Adenosyl-L-homocysteine (R05810, EC 2.1.1.271). Catalysed by precorrin-4/cobalt-precorrin-4 C11-methyltransferase: cobM (RCA23_c25890).
7) Cobalt-precorrin 5A => Cobalt-precorrin 5B. Cobalt-precorrin 5A + H2O <=> Cobalt-precorrin 5B + Acetaldehyde (R07772, EC 3.7.1.12). Catalysed by cobalt-precorrin 5A hydrolase / cobalt-factor III methyltransferase / precorrin-3B C17-methyltransferase: cobJ.
8) Cobalt-precorrin 5B => Cobalt-precorrin 6. Cobalt-precorrin 5B + S-Adenosyl-L-methionine <=> Cobalt-precorrin 6 + S-Adenosyl-L-homocysteine (R07773, EC 2.1.1.195). Catalysed by cobalt-precorrin-5B (C1)-methyltransferase: cbiD (RCA23_c16610).
9) Cobalt-precorrin 6 => Cobalt-dihydro-precorrin 6. Cobalt-precorrin 6 + NADH + H+ <=> Cobalt-dihydro-precorrin 6 + NAD+ (R05812, EC 1.3.1.106). Catalysed by precorrin-6A/cobalt-precorrin-6A reductase: cobK (RCA23_c16600).
10) Cobalt-dihydro-precorrin 6 => Cobalt-precorrin 7. Cobalt-dihydro-precorrin 6 + S-Adenosyl-L-methionine <=> Cobalt-precorrin 7 + S-Adenosyl-L-homocysteine + CO2 (R07774, EC 2.1.1.196). Catalysed by precorrin-6B C5,15-methyltransferase / cobalt-precorrin-6B C5,C15-methyltransferase: cobL (RCA23_c25920).
11) Cobalt-precorrin 7 => Cobalt-precorrin 8. Cobalt-precorrin 7 + S-Adenosyl-L-methionine <=> Cobalt-precorrin 8 + S-Adenosyl-L-homocysteine (R07775, EC 2.1.1.289). Catalysed by precorrin-6B C5,15-methyltransferase / cobalt-precorrin-6B C5,C15-methyltransferase: cobL.
12) Cobalt-precorrin 8 <=> Cobyrinate (R05814, EC 5.4.99.60). Catalysed by precorrin-8X/cobalt-precorrin-8 methylmutase: cobH (RCA23_c25930).
13) Cobyrinate => Cob(II)yrinate a,c diamide. Cobyrinate + 2 L-Glutamine + 2 ATP + 2 H2O <=> Cob(II)yrinate a,c diamide + 2 L-Glutamate + 2 ADP + 2 Orthophosphate (R05815, EC 6.3.5.11). Catalysed by cobyrinic acid a,c-diamide synthase: cobB (RCA23_c16630).

## Reaction sequence 2 (genes listed for only part of it)
1) Cob(II)yrinate a,c diamide => Adenosyl cobyrinate a,c diamide. 2 ATP + 2 Cob(II)yrinate a,c diamide + [Reduced NADPH---hemoprotein reductase] <=> 2 Triphosphate + 2 Adenosyl cobyrinate a,c diamide + [Oxidized NADPH---hemoprotein reductase] (R12184, EC 2.5.1.17). Catalysed by cob(I)alamin adenosyltransferase: cobO2 (RCA23_c05320); cob(I)alamin adenosyltransferase: cobO1 (RCA23_c03660).
2) Adenosyl cobyrinate a,c diamide => Adenosyl cobyrinate hexaamide. Adenosyl cobyrinate a,c diamide + 4 L-Glutamine + 4 ATP + 4 H2O <=> Adenosyl cobyrinate hexaamide + 4 L-Glutamate + 4 Orthophosphate + 4 ADP (R05225, EC 6.3.5.10). Catalysed by adenosylcobyric acid synthase: cobQ (RCA23_c09700).
3) Adenosyl cobyrinate hexaamide => Adenosyl cobinamide. ATP + Adenosyl cobyrinate hexaamide + (R)-1-Aminopropan-2-ol <=> ADP + Orthophosphate + Adenosyl cobinamide (R07302, EC 6.3.1.10). Catalysed by cobalamin biosynthesis protein CobC: cobC (RCA23_c25980); adenosylcobinamide-phosphate synthase: cobD (RCA23_c25990).
4) Adenosyl cobinamide => Adenosyl cobinamide phosphate. Adenosyl cobinamide + ATP <=> Adenosyl cobinamide phosphate + ADP (R05221, EC 2.7.1.156). Catalysed by adenosylcobinamide kinase / adenosylcobinamide-phosphate guanylyltransferase: cobP (RCA23_c21320). Alternatively: Adenosyl cobinamide + GTP <=> Adenosyl cobinamide phosphate + GDP (R06558, EC 2.7.1.156). Catalysed by adenosylcobinamide kinase / adenosylcobinamide-phosphate guanylyltransferase: cobP.
* Alternative to steps 3-4: Adenosyl cobyrinate hexaamide => Adenosyl cobinamide phosphate. Adenosyl cobyrinate hexaamide + D-1-Aminopropan-2-ol O-phosphate + ATP <=> Adenosyl cobinamide phosphate + ADP + Orthophosphate (R06529, EC 6.3.1.10). Catalysed by cobalamin biosynthesis protein CobC: cobC; adenosylcobinamide-phosphate synthase: cobD.
5) Adenosyl cobinamide phosphate => Adenosine-GDP-cobinamide. Adenosyl cobinamide phosphate + GTP <=> Adenosine-GDP-cobinamide + Diphosphate (R05222, EC 2.7.7.62). Catalysed by adenosylcobinamide kinase / adenosylcobinamide-phosphate guanylyltransferase: cobP.
6) New starting compound: Dimethylbenzimidazole => N1-(5-Phospho-alpha-D-ribosyl)-5,6-dimethylbenzimidazole. Nicotinate D-ribonucleotide + Dimethylbenzimidazole <=> Nicotinate + N1-(5-Phospho-alpha-D-ribosyl)-5,6-dimethylbenzimidazole + H+ (R04148, EC 2.4.2.21). Catalysed by nicotinate-nucleotide--dimethylbenzimidazole phosphoribosyltransferase: cobT1 (RCA23_c10080).
7) N1-(5-Phospho-alpha-D-ribosyl)-5,6-dimethylbenzimidazole => alpha-Ribazole. Reaction R04594. No gene is listed for this step.
8) Adenosine-GDP-cobinamide + alpha-Ribazole => Cobamide coenzyme. Cobamide coenzyme + GMP <=> Adenosine-GDP-cobinamide + alpha-Ribazole (R05223, EC 2.7.8.26). Catalysed by adenosylcobinamide-GDP ribazoletransferase: cobS1 (RCA23_c10070).

## Reaction sequence 3 (genes listed for only part of it)
1) Uroporphyrinogen III => Precorrin 2. Reaction R03194 (cysG, cobA), as in step 1 of reaction sequence 1.
2) Precorrin 2 => Precorrin 3A. S-Adenosyl-L-methionine + Precorrin 2 <=> S-Adenosyl-L-homocysteine + Precorrin 3A + H+ (R03948, EC 2.1.1.130). Catalysed by precorrin-2/cobalt-factor-2 C20-methyltransferase: cobI.
3) Precorrin 3A => Precorrin 3B. Reaction R05217. No gene is listed for this step.
4) Precorrin 3B => Precorrin 4. S-Adenosyl-L-methionine + Precorrin 3B <=> S-Adenosyl-L-homocysteine + Precorrin 4 (R05180, EC 2.1.1.131). Catalysed by cobalt-precorrin 5A hydrolase / cobalt-factor III methyltransferase / precorrin-3B C17-methyltransferase: cobJ.
5) Precorrin 4 => Precorrin 5. S-Adenosyl-L-methionine + Precorrin 4 <=> S-Adenosyl-L-homocysteine + Precorrin 5 (R05181, EC 2.1.1.133). Catalysed by precorrin-4/cobalt-precorrin-4 C11-methyltransferase: cobM.
6) Precorrin 5 => Precorrin 6X. Reaction R05219. No gene is listed for this step.
7) Precorrin 6X => Precorrin 6Y. Precorrin 6Y + NADP+ <=> Precorrin 6X + NADPH + H+ (R05150, EC 1.3.1.54). Catalysed by precorrin-6A/cobalt-precorrin-6A reductase: cobK.
8) Precorrin 6Y => Precorrin 8X. 2 S-Adenosyl-L-methionine + Precorrin 6Y <=> 2 S-Adenosyl-L-homocysteine + Precorrin 8X + CO2 (R05149, EC 2.1.1.132). Catalysed by precorrin-6B C5,15-methyltransferase / cobalt-precorrin-6B C5,C15-methyltransferase: cobL.
9) Precorrin 8X <=> Hydrogenobyrinate (R05177, EC 5.4.99.61). Catalysed by precorrin-8X/cobalt-precorrin-8 methylmutase: cobH.
10) Hydrogenobyrinate => Hydrogenobyrinate a,c diamide. Hydrogenobyrinate + 2 L-Glutamine + 2 ATP + 2 H2O <=> Hydrogenobyrinate a,c diamide + 2 Orthophosphate + 2 L-Glutamate + 2 ADP (R05224, EC 6.3.5.9). Catalysed by cobyrinic acid a,c-diamide synthase: cobB.
11) Hydrogenobyrinate a,c diamide => Cob(II)yrinate a,c diamide. Hydrogenobyrinate a,c diamide + Cobalt ion + ATP + H2O <=> Cob(II)yrinate a,c diamide + Orthophosphate + ADP + H+ (R05227, EC 6.6.1.2). Catalysed by cobaltochelatase CobN: cobN (RCA23_c05050); cobaltochelatase CobS: cobS2 (RCA23_c10580); cobaltochelatase CobT: cobT2 (RCA23_c10570).

## Reaction sequence 4 (genes listed for only part of it)
1) L-Glutamate => L-Glutamyl-tRNA(Glu). tRNA(Glu) + L-Glutamate + ATP <=> L-Glutamyl-tRNA(Glu) + Diphosphate + AMP (R05578, EC 6.1.1.17). Catalysed by glutamyl-tRNA synthetase: gltX2 (RCA23_c14880), gltX1 (RCA23_c25100).
2) L-Glutamyl-tRNA(Glu) => (S)-4-Amino-5-oxopentanoate. Reaction R04109. No gene is listed for this step.
3) (S)-4-Amino-5-oxopentanoate => 5-Aminolevulinate. Reaction R02272. No gene is listed for this step.
4) 5-Aminolevulinate => Porphobilinogen. 2 5-Aminolevulinate <=> Porphobilinogen + 2 H2O (R00036, EC 4.2.1.24). Catalysed by porphobilinogen synthase: hemB (RCA23_c15840).
5) Porphobilinogen => Hydroxymethylbilane. 4 Porphobilinogen + H2O <=> Hydroxymethylbilane + 4 Ammonia (R00084, EC 2.5.1.61). Catalysed by hydroxymethylbilane synthase: hemC (RCA23_c29780).
6) Hydroxymethylbilane => Uroporphyrinogen III. Hydroxymethylbilane <=> Uroporphyrinogen III + H2O (R03165, EC 4.2.1.75). Catalysed by uroporphyrinogen-III synthase: hemD (RCA23_c29470).
7) Uroporphyrinogen III => Coproporphyrinogen III. Uroporphyrinogen III <=> Coproporphyrinogen III + 4 CO2 (R03197, EC 4.1.1.37). Catalysed by uroporphyrinogen decarboxylase: hemE (RCA23_c29770).
8) Coproporphyrinogen III => Protoporphyrinogen IX. Coproporphyrinogen III + Oxygen <=> Protoporphyrinogen IX + 2 CO2 + 2 H2O (R03220, EC 1.3.3.3). Catalysed by coproporphyrinogen III oxidase: hemF (RCA23_c06380).
9) Protoporphyrinogen IX => Protoporphyrin. Reaction R03222 or R09489 or R12605. No gene is listed for this step.
10) Protoporphyrin => Heme. Protoporphyrin + Fe2+ <=> Heme + 2 H+ (R00310, EC 4.98.1.1). Catalysed by protoporphyrin/coproporphyrin ferrochelatase: hemH (RCA23_c30760).

## Further reactions
* Coproporphyrin III => Fe-coproporphyrin III. Fe-coproporphyrin III + 2 H+ <=> Coproporphyrin III + Fe2+ (R11329, EC 4.99.1.9). Catalysed by protoporphyrin/coproporphyrin ferrochelatase: hemH.
* Glycine => 5-Aminolevulinate. Succinyl-CoA + Glycine <=> 5-Aminolevulinate + CoA + CO2 (R00830, EC 2.3.1.37). Catalysed by 5-aminolevulinate synthase: hemA1 (RCA23_c00210), hemA2 (RCA23_c17320), hemA3 (RCA23_c29800).
* Sirohydrochlorin => Siroheme. Siroheme + 2 H+ <=> Fe2+ + Sirohydrochlorin (R02864, EC 4.99.1.4). Catalysed by uroporphyrin-III C-methyltransferase / precorrin-2 dehydrogenase / sirohydrochlorin ferrochelatase: cysG.
* Cob(I)yrinate a,c diamide => Adenosyl cobyrinate a,c diamide. Cob(I)yrinate a,c diamide + ATP <=> Adenosyl cobyrinate a,c diamide + Triphosphate (R05220, EC 2.5.1.17). Catalysed by cob(I)alamin adenosyltransferase: cobO2; cob(I)alamin adenosyltransferase: cobO1.
* Uroporphyrinogen I => Coproporphyrinogen I. Uroporphyrinogen I <=> Coproporphyrinogen I + 4 CO2 (R04972, EC 4.1.1.37). Catalysed by uroporphyrinogen decarboxylase: hemE.
* Protoporphyrin => Magnesium protoporphyrin. ATP + Protoporphyrin + Magnesium cation + H2O <=> ADP + Orthophosphate + Magnesium protoporphyrin + 2 H+ (R03877, EC 6.6.1.1). Catalysed by magnesium chelatase subunit H: bchH (RCA23_c29900); magnesium chelatase subunit D: bchD (RCA23_c29520); magnesium chelatase subunit I: bchI (RCA23_c29530).
* Magnesium protoporphyrin => Magnesium protoporphyrin monomethyl ester. S-Adenosyl-L-methionine + Magnesium protoporphyrin <=> S-Adenosyl-L-homocysteine + Magnesium protoporphyrin monomethyl ester (R04237, EC 2.1.1.11). Catalysed by magnesium-protoporphyrin O-methyltransferase: bchM (RCA23_c29880).
* Magnesium protoporphyrin monomethyl ester => 13(1)-Hydroxy-magnesium-protoporphyrin IX 13-monomethyl ester. Magnesium protoporphyrin monomethyl ester + NADPH + H+ + Oxygen <=> 13(1)-Hydroxy-magnesium-protoporphyrin IX 13-monomethyl ester + NADP+ + H2O (R06265, EC 1.14.13.81). Catalysed by magnesium-protoporphyrin IX monomethyl ester (oxidative) cyclase: acsF (RCA23_c29820).
* 13(1)-Hydroxy-magnesium-protoporphyrin IX 13-monomethyl ester => 13(1)-Oxo-magnesium-protoporphyrin IX 13-monomethyl ester. 13(1)-Hydroxy-magnesium-protoporphyrin IX 13-monomethyl ester + NADPH + H+ + Oxygen <=> 13(1)-Oxo-magnesium-protoporphyrin IX 13-monomethyl ester + NADP+ + 2 H2O (R06266, EC 1.14.13.81). Catalysed by magnesium-protoporphyrin IX monomethyl ester (oxidative) cyclase: acsF.
* 13(1)-Oxo-magnesium-protoporphyrin IX 13-monomethyl ester => Divinylprotochlorophyllide. 13(1)-Oxo-magnesium-protoporphyrin IX 13-monomethyl ester + NADPH + H+ + Oxygen <=> Divinylprotochlorophyllide + NADP+ + 2 H2O (R06267, EC 1.14.13.81). Catalysed by magnesium-protoporphyrin IX monomethyl ester (oxidative) cyclase: acsF.
* Chlorophyllide => Chlorophyll a. Chlorophyllide + Phytyl diphosphate <=> Chlorophyll a + Diphosphate (R06284, EC 2.5.1.62). Catalysed by chlorophyll/bacteriochlorophyll a synthase: bchG (RCA23_c29750).
* Chlorophyllide => 3-Vinylbacteriochlorophyllide a. Chlorophyllide + 2 Reduced ferredoxin + ATP + H2O + 2 H+ <=> 3-Vinylbacteriochlorophyllide a + 2 Oxidized ferredoxin + ADP + Orthophosphate (R09053, EC 1.3.7.15). Catalysed by 3,8-divinyl chlorophyllide a/chlorophyllide a reductase subunit X: bchX (RCA23_c29620); 3,8-divinyl chlorophyllide a/chlorophyllide a reductase subunit Y: bchY (RCA23_c29630); 3,8-divinyl chlorophyllide a/chlorophyllide a reductase subunit Z: bchZ (RCA23_c29640).
* 3-Vinylbacteriochlorophyllide a => 3-Hydroxyethylbacteriochlorophyllide a. 3-Vinylbacteriochlorophyllide a + H2O <=> 3-Hydroxyethylbacteriochlorophyllide a (R09054, EC 4.2.1.165). Catalysed by 3-vinyl bacteriochlorophyllide hydratase: bchF (RCA23_c29930).
* 3-Hydroxyethylbacteriochlorophyllide a => Bacteriochlorophyllide a. 3-Hydroxyethylbacteriochlorophyllide a + NAD+ <=> Bacteriochlorophyllide a + NADH + H+ (R09055, EC 1.1.1.396). Catalysed by bacteriochlorophyllide a dehydrogenase: bchC (RCA23_c29610).
* Bacteriochlorophyllide b => Geranylgeranyl bacteriochlorophyllide b. Bacteriochlorophyllide b + Geranylgeranyl diphosphate <=> Geranylgeranyl bacteriochlorophyllide b + Diphosphate (R11517, EC 2.5.1.133). Catalysed by chlorophyll/bacteriochlorophyll a synthase: bchG.
* Geranylgeranyl bacteriochlorophyllide b => Bacteriochlorophyll b. Geranylgeranyl bacteriochlorophyllide b + 3 NADPH + 3 H+ <=> Bacteriochlorophyll b + 3 NADP+ (R11518, EC 1.3.1.111). Catalysed by geranylgeranyl diphosphate/geranylgeranyl-bacteriochlorophyllide a reductase: bchP (RCA23_c29730).
* Bacteriochlorophyllide a => Geranylgeranyl bacteriochlorophyllide a. Geranylgeranyl diphosphate + Bacteriochlorophyllide a <=> Geranylgeranyl bacteriochlorophyllide a + Diphosphate (R11514, EC 2.5.1.133). Catalysed by chlorophyll/bacteriochlorophyll a synthase: bchG.
* Geranylgeranyl bacteriochlorophyllide a => Bacteriochlorophyll a. Bacteriochlorophyll a + 3 NADP+ <=> Geranylgeranyl bacteriochlorophyllide a + 3 NADPH + 3 H+ (R11226, EC 1.3.1.111). Catalysed by geranylgeranyl diphosphate/geranylgeranyl-bacteriochlorophyllide a reductase: bchP.
* Chlorophyllide => 3-Hydroxyethylchlorophyllide a. Chlorophyllide + H2O <=> 3-Hydroxyethylchlorophyllide a (R09059, EC 4.2.1.165). Catalysed by 3-vinyl bacteriochlorophyllide hydratase: bchF.
* 3-Hydroxyethylchlorophyllide a => 3-Hydroxyethylbacteriochlorophyllide a. 3-Hydroxyethylchlorophyllide a + 2 Reduced ferredoxin + ATP + H2O + 2 H+ <=> 3-Hydroxyethylbacteriochlorophyllide a + 2 Oxidized ferredoxin + ADP + Orthophosphate (R09060, EC 1.3.7.15). Catalysed by 3,8-divinyl chlorophyllide a/chlorophyllide a reductase subunit X: bchX; 3,8-divinyl chlorophyllide a/chlorophyllide a reductase subunit Y: bchY; 3,8-divinyl chlorophyllide a/chlorophyllide a reductase subunit Z: bchZ.
* Chlorophyllide b => Chlorophyll b. Chlorophyllide b + Phytyl diphosphate <=> Chlorophyll b + Diphosphate (R09067, EC 2.5.1.62). Catalysed by chlorophyll/bacteriochlorophyll a synthase: bchG.
* Protochlorophyllide => Chlorophyllide. Chlorophyllide + Oxidized ferredoxin + 2 ADP + 2 Orthophosphate <=> Protochlorophyllide + Reduced ferredoxin + 2 ATP + 2 H2O (R06282, EC 1.3.7.7). Catalysed by light-independent protochlorophyllide reductase subunit L: bchL (RCA23_c29890); light-independent protochlorophyllide reductase subunit N: bchN (RCA23_c29920); light-independent protochlorophyllide reductase subunit B: bchB (RCA23_c29910).
* Divinyl chlorophyllide a => Chlorophyllide. Divinyl chlorophyllide a + NADPH + H+ <=> Chlorophyllide + NADP+ (R06272, EC 1.3.1.75). Catalysed by divinyl chlorophyllide a 8-vinyl-reductase: RCA23_c29790.
* Divinylprotochlorophyllide => Protochlorophyllide. Divinylprotochlorophyllide + NADPH + H+ <=> Protochlorophyllide + NADP+ (R06896, EC 1.3.1.75). Catalysed by divinyl chlorophyllide a 8-vinyl-reductase: RCA23_c29790.
* Heme => Heme O. Heme + H2O + trans,trans-Farnesyl diphosphate <=> Heme O + Diphosphate (R07411, EC 2.5.1.141). Catalysed by heme o synthase: ctaB (RCA23_c19450).
* Heme O => Heme A. Heme O + H2O + 2 Acceptor <=> Heme A + 2 Reduced acceptor (R07412, EC 1.17.99.9). Catalysed by heme a synthase: ctaA (RCA23_c12850).
* Cob(I)alamin => Cobamide coenzyme. ATP + Cob(I)alamin <=> Triphosphate + Cobamide coenzyme (R01492, EC 2.5.1.17). Catalysed by cob(I)alamin adenosyltransferase: cobO2; cob(I)alamin adenosyltransferase: cobO1.
* Cobinamide => Adenosyl cobinamide. ATP + Cobinamide <=> Triphosphate + Adenosyl cobinamide (R07268, EC 2.5.1.17). Catalysed by cob(I)alamin adenosyltransferase: cobO2; cob(I)alamin adenosyltransferase: cobO1.

## Other genes on the map
* [EC:6.6.1.1]

Name of this pathway: Porphyrin metabolism - Planktomarina temperata
KEGG pathway ptp00860
Class: Metabolism > Metabolism of cofactors and vitamins

Porphyrins are a group of chemical compounds with the backbone ring structure consisting of four linked pyrrole units. Metal complexes of porphyrins, as well as those of corrinoids with the one-carbon shorter ring structure, play important biological roles. They include iron-containing heme, magnesium-containing chlorophyll, nickel-containing coenzyme F430 and cobalt-containing cobamide (such as vitamin B12 coenzyme) as shown in this map.
